MapMan bin: Multi-process regulation > Programmed Cell Death (PCD) system > vacuole-mediated cell death > metacaspase-like regulator (MCP2)
Species: Glycine max
Database: MapMan bin assignment (MapMan store resource 533)
Identifier: 27.2.11.3
Parent bin: Multi-process regulation > Programmed Cell Death (PCD) system > vacuole-mediated cell death

Genes assigned to this bin (5):
- LOC100795043 (metacaspase-4)
- LOC100789618 (metacaspase-6)
- LOC100802658 (metacaspase-4)
- LOC100527809 (putative metacaspase)
- LOC100781510 (metacaspase-9)
